Organism: Treponema primitia ZAS-2. Proteins placed by automatic annotation (unreviewed entries).

Other members. Genes: TREPR_0218 (F5YLM8)

Pathway: GMP biosynthesis (purine metabolism) in Treponema primitia ZAS-2.
